Pathway: Oxidative phosphorylation - Salinivibrio proteolyticus
KEGG pathway spro00190
Organism: Salinivibrio proteolyticus (Prokaryotes > Bacteria > other Gammaproteobacteria > Salinivibrio)
Genes are placed on KEGG's reference pathway by orthology. The organism may not use every step.
Class: Metabolism > Energy metabolism

[Reactions]
  Succinate + Quinone => Fumarate + Hydroquinone. Quinone + Succinate <=> Hydroquinone + Fumarate (R02164, EC 1.3.5.1). Catalysed by succinate dehydrogenase flavoprotein subunit: sdhA (N7E60_05115); succinate dehydrogenase iron-sulfur subunit: N7E60_05120; succinate dehydrogenase cytochrome b subunit: sdhC (N7E60_05105); succinate dehydrogenase membrane anchor subunit: sdhD (N7E60_05110); succinate dehydrogenase flavoprotein subunit: frdA (N7E60_12870); succinate dehydrogenase iron-sulfur subunit: N7E60_12875; succinate dehydrogenase subunit C: frdC (N7E60_12880); succinate dehydrogenase subunit D: frdD (N7E60_12885).

[Other genes on the map]
  N7E60_07775: NAD(P)/FAD-dependent oxidoreductase [K03885; EC 1.6.5.9]
  petA (N7E60_01975): ubiquinol-cytochrome c reductase iron-sulfur subunit [K00411; EC 7.1.1.8]
  N7E60_01980: cytochrome bc complex cytochrome b subunit [K00412]
  N7E60_01985: cytochrome c1 [K00413]
  cyoE (N7E60_00560): heme o synthase [K02257; EC 2.5.1.141]
  N7E60_00535: cytochrome c oxidase subunit 3 [K02276; EC 7.1.1.9]
  ctaD (N7E60_00525): cytochrome c oxidase subunit I [K02274; EC 7.1.1.9]
  coxB (N7E60_00520): cytochrome c oxidase subunit II [K02275; EC 7.1.1.9]
  N7E60_00530: cytochrome c oxidase assembly protein [K02258]
  N7E60_00555: COX15/CtaA family protein [K02259; EC 1.17.99.9]
  ccoN (N7E60_07100): cytochrome-c oxidase, cbb3-type subunit I [K00404; EC 7.1.1.9]
  ccoO (N7E60_07095): cytochrome-c oxidase, cbb3-type subunit II [K00405]
  N7E60_07090: cbb3-type cytochrome c oxidase subunit 3 [K00407]
  ccoP (N7E60_07085): cytochrome-c oxidase, cbb3-type subunit III [K00406]
  N7E60_04840: cytochrome ubiquinol oxidase subunit I [K00425; EC 7.1.1.7]
  N7E60_05910: cytochrome ubiquinol oxidase subunit I [K00425; EC 7.1.1.7]
  cydA (N7E60_09730): cytochrome ubiquinol oxidase subunit I [K00425; EC 7.1.1.7]
  cydB (N7E60_04845): cytochrome d ubiquinol oxidase subunit II [K00426; EC 7.1.1.7]
  cydB (N7E60_05915): cytochrome d ubiquinol oxidase subunit II [K00426; EC 7.1.1.7]
  cydB (N7E60_09725): cytochrome d ubiquinol oxidase subunit II [K00426; EC 7.1.1.7]
  cydX (N7E60_09720): cytochrome bd-I oxidase subunit CydX [K00424; EC 7.1.1.7]
  atpA (N7E60_13925): F0F1 ATP synthase subunit alpha [K02111; EC 7.1.2.2, 7.2.2.1]
  atpD (N7E60_13915): F0F1 ATP synthase subunit beta [K02112; EC 7.1.2.2, 7.2.2.1]
  atpG (N7E60_13920): F0F1 ATP synthase subunit gamma [K02115]
  atpH (N7E60_13930): F0F1 ATP synthase subunit delta [K02113]
  N7E60_13910: F0F1 ATP synthase subunit epsilon [K02114]
  atpB (N7E60_13945): F0F1 ATP synthase subunit A [K02108]
  atpF (N7E60_13935): F0F1 ATP synthase subunit B [K02109]
  atpE (N7E60_13940): F0F1 ATP synthase subunit C [K02110]
  ppa (N7E60_12470): inorganic diphosphatase [K01507; EC 3.6.1.1]
  ppk1 (N7E60_11275): polyphosphate kinase 1 [K00937; EC 2.7.4.1]
  ppk2 (N7E60_11245): polyphosphate kinase 2 [K22468; EC 2.7.4.34]

[Modules complete in this genome]
  Fumarate reductase, prokaryotes (M00150)
  Cytochrome c oxidase, cbb3-type (M00156)
  Cytochrome bd ubiquinol oxidase (M00153)
  Succinate dehydrogenase, prokaryotes (M00149)
  Cytochrome bc1 complex respiratory unit (M00151)
  Cytochrome c oxidase, prokaryotes (M00155)
  F-type ATPase, prokaryotes and chloroplasts (M00157)
